Siroheme biosynthesis in Methanocaldococcus infernus ME

Class: Porphyrin-containing compound metabolism. Proteins placed by automatic annotation (unreviewed entries).

Sub-pathway: sirohydrochlorin from precorrin-2
Step 1 of 1: precorrin-2 dehydrogenase (EC 1.3.1.76). Genes: Metin_1451 (D5VU46)
  precorrin-2 + NAD(+) = sirohydrochlorin + NADH + 2 H(+) [RHEA:15613]
